Urea cycle in Gigaspora rosea

Class: Nitrogen metabolism. Proteins placed by automatic annotation (unreviewed entries).

Sub-pathway: L-ornithine and urea from L-arginine
Step 1 of 1: arginase (EC 3.5.3.1). Genes: C2G38_2252513 (A0A397UJW5), C2G38_1998593 (A0A397VLJ3)
  L-arginine + H2O = urea + L-ornithine [RHEA:20569]
